# Sulfur metabolism - Dyella telluris
KEGG pathway dtl00920
Organism: Dyella telluris (Prokaryotes > Bacteria > other Gammaproteobacteria > Dyella)
The steps and any description are KEGG's general ones. This genome's genes are matched to them by orthology.
Class: Metabolism > Energy metabolism

Sulfur is an essential element for life and the metabolism of organic sulfur compounds plays an important role in the global sulfur cycle. Sulfur occurs in various oxidation states ranging from +6 in sulfate to -2 in sulfide (H2S). Sulfate reduction can occur in both an energy consuming assimilatory pathway and an energy producing dissimilatory pathway. The assimilatory pathway, which is found in a wide range of organisms, produces reduced sulfur compounds for the biosynthesis of S-containing amino acids and does not lead to direct excretion of sulfide. In the dissimilatory pathway, which is restricted to obligatory anaerobic bacterial and archaeal lineages, sulfate (or sulfur) is the terminal electron acceptor of the respiratory chain producing large quantities of inorganic sulfide. Both pathways start from the activation of sulfate by reaction with ATP to form adenylyl sulfate (APS). In the assimilatory pathway APS is converted to 3'-phosphoadenylyl sulfate (PAPS) and then reduced to sulfite, and sulfite is further reduced to sulfide by the assimilatory sulfite reductase. In the dissimilatory pathway APS is directly reduced to sulfite, and sulfite is further reduced to sulfide by the dissimilatory sulfite reductase. The capacity for oxidation of sulfur is quite widespread among bacteria and archaea, comprising phototrophs and chemolithoautotrophs. The SOX (sulfur-oxidation) system is a well-known sulfur oxidation pathway and is found in both photosynthetic and non-photosynthetic sulfur-oxidizing bacteria. Green sulfur bacteria and purple sulfur bacteria carry out anoxygenic photosynthesis with reduced sulfur compounds such as sulfide and elemental sulfur, as well as thiosulfate (in some species with the SOX system), as the electron donor for photoautotrophic growth. In some chemolithoautotrophic sulfur oxidizers (such as Thiobacillus denitrificans), it has been suggested that dissimilatory sulfur reduction enzymes operate in the reverse direction, forming a sulfur oxidation pathway from sulfite to APS and then to sulfate.

Assimilatory sulfate reduction, sulfate => H2S (module M00176, complete in this genome):
(1) Sulfate <=> Adenylyl sulfate. ATP + Sulfate <=> Diphosphate + Adenylyl sulfate (R00529, EC 2.7.7.4). Catalysed by bifunctional enzyme CysN/CysC: cysC (H8F01_06200); sulfate adenylyltransferase subunit 2: cysD (H8F01_06205); sulfate adenylyltransferase: H8F01_17790.
(2) Adenylyl sulfate => 3'-Phosphoadenylyl sulfate. ATP + Adenylyl sulfate <=> ADP + 3'-Phosphoadenylyl sulfate (R00509, EC 2.7.1.25). Catalysed by bifunctional enzyme CysN/CysC: cysC.
(3) 3'-Phosphoadenylyl sulfate => Sulfite. Thioredoxin + 3'-Phosphoadenylyl sulfate <=> Thioredoxin disulfide + Sulfite + Adenosine 3',5'-bisphosphate (R02021, EC 1.8.4.8). Catalysed by phosphoadenosine phosphosulfate reductase: H8F01_17785.
(4) Sulfite <=> Hydrogen sulfide. Hydrogen sulfide + 3 NADP+ + 3 H2O <=> Sulfite + 3 NADPH + 3 H+ (R00858, EC 1.8.1.2). Catalysed by sulfite reductase (NADPH) flavoprotein alpha-component: H8F01_15375, H8F01_17775; sulfite reductase (NADPH) hemoprotein beta-component: cysI (H8F01_17780).

Dimethylsulfoniopropionate (DMSP) degradation, demethylation pathway, DMSP => methanethiol (module M00990, partly present):
(1) S,S-Dimethyl-beta-propiothetin => 3-(Methylthio)propanoate. Reaction R10333. No gene is listed for this step.
(2) 3-(Methylthio)propanoate => 3-(Methylthio)propanoyl-CoA. ATP + 3-(Methylthio)propanoate + CoA <=> AMP + Diphosphate + 3-(Methylthio)propanoyl-CoA (R10820, EC 6.2.1.44). Catalysed by 3-(methylthio)propionyl---CoA ligase: H8F01_20520.
(3) 3-(Methylthio)propanoyl-CoA => 3-(Methylthio)acryloyl-CoA. 3-(Methylthio)propanoyl-CoA + Acceptor <=> 3-(Methylthio)acryloyl-CoA + Reduced acceptor (R11130, EC 1.3.99.41). Catalysed by 3-(methylsulfanyl)propanoyl-CoA dehydrogenase: H8F01_13965.
(4) 3-(Methylthio)acryloyl-CoA => Methanethiol + Acetaldehyde. Reaction R10936. No gene is listed for this step.

Further reactions:
  O-Acetyl-L-serine + Hydrogen sulfide => L-Cysteine. O-Acetyl-L-serine + Hydrogen sulfide <=> L-Cysteine + Acetate (R00897, EC 2.5.1.47). Catalysed by cysteine synthase: cysK (H8F01_17805).
  3'-Phosphoadenylyl sulfate => Adenylyl sulfate. 3'-Phosphoadenylyl sulfate + H2O <=> Adenylyl sulfate + Orthophosphate (R00508, EC 3.1.3.7). Catalysed by 3'(2'), 5'-bisphosphate nucleotidase: cysQ (H8F01_14595).
  O-Succinyl-L-homoserine + Hydrogen sulfide => Succinate + L-Homocysteine. O-Succinyl-L-homoserine + Hydrogen sulfide <=> L-Homocysteine + Succinate (R01288, EC 2.5.1.48). Catalysed by cystathionine gamma-synthase: metB (H8F01_06040).
  Thiosulfate => Sulfite. Thiosulfate + Cyanide ion <=> Sulfite + Thiocyanate (R01931, EC 2.8.1.1). Catalysed by thiosulfate/3-mercaptopyruvate sulfurtransferase: H8F01_03810.
  L-Homoserine => O-Succinyl-L-homoserine. Succinyl-CoA + L-Homoserine <=> CoA + O-Succinyl-L-homoserine (R01777, EC 2.3.1.46). Catalysed by homoserine O-acetyltransferase/O-succinyltransferase: H8F01_06045, H8F01_17205.

Other genes on the map:
  H8F01_01160: sulfate ABC transporter substrate-binding protein [K23163]
  cysT (H8F01_01155): sulfate ABC transporter permease subunit CysT [K02046]
  cysW (H8F01_01150): sulfate ABC transporter permease subunit CysW [K02047]
  H8F01_01145: ABC transporter ATP-binding protein [K02045; EC 7.3.2.3]

Modules complete in this genome:
  Assimilatory sulfate reduction, sulfate => H2S (M00176)
